Proline degradation in Levilactobacillus brevis LMT1-73

Genome GCF_003813165.1 (Bacilli); 1 of 2 orthologous groups present.

- AdhE, Succinate-semialdehyde dehydrogenase (COG1012; EC 1.2.1.16): EGU21_RS02855 (WP_039106907.1, 475 aa), EGU21_RS02980 (WP_024525951.1, 873 aa), EGU21_RS03520 (WP_123830905.1, 470 aa), EGU21_RS04005 (WP_021742468.1, 471 aa), EGU21_RS10565 (WP_024526609.1, 477 aa)
Not found in this genome: PutA (COG0506)
